Tetrahydrofolate interconversion in Pedococcus cremeus

Class: One-carbon metabolism. Proteins placed by automatic annotation (unreviewed entries).

Member: glycine hydroxymethyltransferase (EC 2.1.2.1). Genes: glyA (SAMN05216199_0968, A0A1H9RFX3)
  (6R)-5,10-methylene-5,6,7,8-tetrahydrofolate + glycine + H2O = (6S)-5,6,7,8-tetrahydrofolate + L-serine [RHEA:15481]
Member: methylenetetrahydrofolate reductase (NADH) (EC 1.5.1.54); methylenetetrahydrofolate reductase [NAD(P)H] (EC 1.5.1.20). Genes: SAMN05216199_1443 (A0A1H9T5G7)
  (6S)-5-methyl-5,6,7,8-tetrahydrofolate + NAD(+) = (6R)-5,10-methylene-5,6,7,8-tetrahydrofolate + NADH + H(+) [RHEA:19821]
Member: formate--tetrahydrofolate ligase (EC 6.3.4.3). Genes: fhs (SAMN05216199_2593, A0A1H9VVW0)
  (6S)-5,6,7,8-tetrahydrofolate + formate + ATP = (6R)-10-formyltetrahydrofolate + ADP + phosphate [RHEA:20221]
Member: methylenetetrahydrofolate dehydrogenase (NADP(+)) (EC 1.5.1.5); methenyltetrahydrofolate cyclohydrolase (EC 3.5.4.9). Genes: folD (SAMN05216199_3973, A0A1H9XLD7)
  (6R)-5,10-methylene-5,6,7,8-tetrahydrofolate + NADP(+) = (6R)-5,10-methenyltetrahydrofolate + NADPH [RHEA:22812]
  (6R)-5,10-methenyltetrahydrofolate + H2O = (6R)-10-formyltetrahydrofolate + H(+) [RHEA:23700]
